Hydrogen sulfide biosynthesis in Cryptococcus wingfieldii CBS 7118

Class: Sulfur metabolism. Proteins placed by automatic annotation (unreviewed entries).

Sub-pathway: sulfite from sulfate
Step 1 of 3: sulfate adenylyltransferase (EC 2.7.7.4); adenylyl-sulfate kinase (EC 2.7.1.25). Genes: MET3 (L198_04827, A0A1E3J3J2)
  sulfate + ATP + H(+) = adenosine 5'-phosphosulfate + diphosphate [RHEA:18133]
  adenosine 5'-phosphosulfate + ATP = 3'-phosphoadenylyl sulfate + ADP + H(+) [RHEA:24152]
Step 2 of 3: adenylyl-sulfate kinase (EC 2.7.1.25). Genes: L198_07993 (A0A1E3HP12)
  adenosine 5'-phosphosulfate + ATP = 3'-phosphoadenylyl sulfate + ADP + H(+) [RHEA:24152]
